# Pantothenate and CoA biosynthesis - Natronorubrum daqingense
KEGG pathway hda00770
Organism: Natronorubrum daqingense (Prokaryotes > Archaea > Methanobacteriota > Natronorubrum)
The steps and any description are KEGG's general ones. This genome's genes are matched to them by orthology.
Class: Metabolism > Metabolism of cofactors and vitamins

[Coenzyme A biosynthesis, archaea, 2-oxoisovalerate => 4-phosphopantoate => CoA (module M00914, complete in this genome)]
1. 3-Methyl-2-oxobutanoic acid => 2-Dehydropantoate. 5,10-Methylenetetrahydrofolate + 3-Methyl-2-oxobutanoic acid + H2O <=> Tetrahydrofolate + 2-Dehydropantoate (R01226, EC 2.1.2.11). Catalysed by 3-methyl-2-oxobutanoate hydroxymethyltransferase: BB347_07445.
2. 2-Dehydropantoate <=> (R)-Pantoate. (R)-Pantoate + NADP+ <=> 2-Dehydropantoate + NADPH + H+ (R02472, EC 1.1.1.169). Catalysed by 2-dehydropantoate 2-reductase: BB347_13555.
3. (R)-Pantoate => (R)-4-Phosphopantoate. ATP + (R)-Pantoate <=> ADP + (R)-4-Phosphopantoate (R09378, EC 2.7.1.169). Catalysed by pantoate kinase: BB347_08720.
4. (R)-4-Phosphopantoate => D-4'-Phosphopantothenate. ATP + (R)-4-Phosphopantoate + beta-Alanine <=> AMP + Diphosphate + D-4'-Phosphopantothenate (R09379, EC 6.3.2.36). Catalysed by 4-phosphopantoate---beta-alanine ligase: BB347_08700.
5. D-4'-Phosphopantothenate => (R)-4'-Phosphopantothenoyl-L-cysteine. CTP + D-4'-Phosphopantothenate + L-Cysteine <=> CMP + Diphosphate + (R)-4'-Phosphopantothenoyl-L-cysteine (R04231, EC 6.3.2.5). Catalysed by phosphopantothenoylcysteine decarboxylase / phosphopantothenate---cysteine ligase: BB347_01310.
6. (R)-4'-Phosphopantothenoyl-L-cysteine => Pantetheine 4'-phosphate. (R)-4'-Phosphopantothenoyl-L-cysteine <=> Pantetheine 4'-phosphate + CO2 (R03269, EC 4.1.1.36). Catalysed by phosphopantothenoylcysteine decarboxylase / phosphopantothenate---cysteine ligase: BB347_01310.
7. Pantetheine 4'-phosphate <=> Dephospho-CoA. ATP + Pantetheine 4'-phosphate <=> Diphosphate + Dephospho-CoA (R03035, EC 2.7.7.3). Catalysed by pantetheine-phosphate adenylyltransferase: BB347_07895, BB347_10315.
8. Dephospho-CoA => CoA. GTP + Dephospho-CoA <=> GDP + CoA (R12608, EC 2.7.1.237). Catalysed by GTP-dependent dephospho-CoA kinase: BB347_15935.

[Pantothenate biosynthesis, valine/L-aspartate => pantothenate (module M00119, partly present)]
1. L-Valine <=> 3-Methyl-2-oxobutanoic acid. L-Valine + 2-Oxoglutarate <=> 3-Methyl-2-oxobutanoic acid + L-Glutamate (R01214, EC 2.6.1.42). Catalysed by branched-chain amino acid aminotransferase: BB347_02280, BB347_08765.
2. 3-Methyl-2-oxobutanoic acid => 2-Dehydropantoate. Reaction R01226 (BB347_07445), as in step 1 of module M00914.
3. 2-Dehydropantoate <=> (R)-Pantoate. Reaction R02472 (BB347_13555), as in step 2 of module M00914.
4. New starting compound: L-Aspartate => beta-Alanine. L-Aspartate <=> beta-Alanine + CO2 (R00489, EC 4.1.1.11). Catalysed by tyrosine decarboxylase / aspartate 1-decarboxylase: BB347_01045.
5. (R)-Pantoate + beta-Alanine => Pantothenate. Reaction R02473. No gene is listed for this step.

[Further reactions]
3-Aminopropanal => beta-Alanine. 3-Aminopropanal + NAD+ + H2O <=> beta-Alanine + NADH + H+ (R00904, EC 1.2.1.3). Catalysed by aldehyde dehydrogenase (NAD+): BB347_02620, BB347_03295, BB347_05680, BB347_11295, BB347_14690.
Pyruvate => (S)-2-Acetolactate. (S)-2-Acetolactate + CO2 <=> 2 Pyruvate (R00226, EC 2.2.1.6). Catalysed by acetolactate synthase I/II/III large subunit: BB347_09495, BB347_14475, BB347_14685; acetolactate synthase I/III small subunit: BB347_09490.
(S)-2-Acetolactate => (R)-2,3-Dihydroxy-3-methylbutanoate. (R)-2,3-Dihydroxy-3-methylbutanoate + NADP+ <=> (S)-2-Acetolactate + NADPH + H+ (R04439, EC 1.1.1.86). Catalysed by ketol-acid reductoisomerase: BB347_09485.
(R)-2,3-Dihydroxy-3-methylbutanoate => 3-Methyl-2-oxobutanoic acid. (R)-2,3-Dihydroxy-3-methylbutanoate <=> 3-Methyl-2-oxobutanoic acid + H2O (R04441, EC 4.2.1.9). Catalysed by dihydroxy-acid dehydratase: BB347_05410.
3-Ureidopropionate => beta-Alanine. 3-Ureidopropionate + H2O <=> beta-Alanine + CO2 + Ammonia (R00905, EC 3.5.1.6). Catalysed by beta-ureidopropionase / N-carbamoyl-L-amino-acid hydrolase: BB347_00530.

[Modules complete in this genome]
Valine/isoleucine biosynthesis, pyruvate => valine / 2-oxobutanoate => isoleucine (M00019)
Coenzyme A biosynthesis, archaea, 2-oxoisovalerate => 4-phosphopantoate => CoA (M00914)
